# Mannose type O-glycan biosynthesis - Panthera tigris altaica (Amur tiger)
KEGG pathway ptg00515
Organism: Panthera tigris altaica (Amur tiger) (Eukaryotes > Animals > Mammals > Carnivora)
Genes are placed on KEGG's reference pathway by orthology. The organism may not use every step.
Class: Metabolism > Glycan biosynthesis and metabolism

[O-glycan biosynthesis, mannose type (core M3) (module M00872, partly present)]
Step 1: Dolichyl phosphate D-mannose + [Protein]-L-serine => (Man)1 (Ser/Thr)1. Dolichyl phosphate D-mannose + [Protein]-L-serine <=> Dolichyl phosphate + G13027 (R07620, EC 2.4.1.109). Catalysed by dolichyl-phosphate-mannose-protein mannosyltransferase: POMT1 (102962030), POMT2 (102968434).
Step 2: (Man)1 (Ser/Thr)1 => (GlcNAc)1 (Man)1 (Ser/Thr)1. UDP-N-acetyl-D-glucosamine + G13027 <=> UDP + G13087 (R11407, EC 2.4.1.312). Catalysed by protein O-mannose beta-1,4-N-acetylglucosaminyltransferase: POMGNT2 (102955067).
Step 3: (GlcNAc)1 (Man)1 (Ser/Thr)1 => O-mannose core M3. G13087 + UDP-N-acetyl-D-galactosamine <=> O-mannose core M3 + UDP (R12292, EC 2.4.1.313). Catalysed by beta-1,3-N-acetylgalactosaminyltransferase 2: B3GALNT2 (102961022).
Step 4: O-mannose core M3 => Phospho-core M3. O-mannose core M3 + ATP <=> Phospho-core M3 + ADP (R12293, EC 2.7.1.183). Catalysed by glycoprotein-mannosyl O6-kinase: POMK (102958518).
Step 5: New starting compound: CTP + D-Ribitol 5-phosphate => CDP-ribitol. CTP + D-Ribitol 5-phosphate <=> Diphosphate + CDP-ribitol (R02921, EC 2.7.7.40). Catalysed by D-ribitol-5-phosphate cytidylyltransferase: ISPD (102962555).
Step 6: CDP-ribitol + Phospho-core M3 => (GalNAc)1 (GlcNAc)1 (Man)1 (Rib-ol)1 (P)2 (Ser/Thr)1. Phospho-core M3 + CDP-ribitol <=> G13093 + CMP (R12294, EC 2.7.8.-). Catalysed by fukutin: FKTN (102961255).
Step 7: (GalNAc)1 (GlcNAc)1 (Man)1 (Rib-ol)1 (P)2 (Ser/Thr)1 => (GalNAc)1 (GlcNAc)1 (Man)1 (Rib-ol)2 (P)3 (Ser/Thr)1. Reaction R12295. No gene is listed for this step.
Step 8: (GalNAc)1 (GlcNAc)1 (Man)1 (Rib-ol)2 (P)3 (Ser/Thr)1 => (GalNAc)1 (GlcNAc)1 (Man)1 (Rib-ol)2 (Xyl)1 (P)3 (Ser/Thr)1. UDP-D-xylose + G13094 <=> UDP + G13095 (R12244, EC 2.4.2.61). Catalysed by alpha-dystroglycan beta1,4-xylosyltransferase: TMEM5 (102958532).
Step 9: (GalNAc)1 (GlcNAc)1 (Man)1 (Rib-ol)2 (Xyl)1 (P)3 (Ser/Thr)1 => (GalNAc)1 (GlcA)1 (GlcNAc)1 (Man)1 (Rib-ol)2 (Xyl)1 (P)3 (Ser/Thr)1. G13095 + UDP-D-glucuronate <=> G13096 + UDP (R12296, EC 2.4.1.-). Catalysed by beta-1,4-glucuronyltransferase 1: B4GAT1 (102965050).
Step 10: (GalNAc)1 (GlcA)1 (GlcNAc)1 (Man)1 (Rib-ol)2 (Xyl)1 (P)3 (Ser/Thr)1 => (GalNAc)1 (GlcA)1 (GlcNAc)1 (Man)1 (Rib-ol)2 (Xyl)2 (P)3 (Ser/Thr)1. G13096 + UDP-D-xylose <=> G13097 + UDP (R12297, EC 2.4.2.-). Catalysed by glycosyltransferase-like protein LARGE: LARGE2 (102949297), LARGE1 (102949773).
Step 11: (GalNAc)1 (GlcA)1 (GlcNAc)1 (Man)1 (Rib-ol)2 (Xyl)2 (P)3 (Ser/Thr)1 => (GalNAc)1 (GlcA)2 (GlcNAc)1 (Man)1 (Rib-ol)2 (Xyl)2 (P)3 (Ser/Thr)1. G13097 + UDP-D-glucuronate <=> G13098 + UDP (R12298, EC 2.4.1.-). Catalysed by glycosyltransferase-like protein LARGE: LARGE2, LARGE1.

[Further reactions]
  (Man)1 (Ser/Thr)1 => (GlcNAc)1 (Man)1 (Ser/Thr)1. UDP-N-acetyl-D-glucosamine + G13027 <=> UDP + G13026 (R07619, EC 2.4.1.-). Catalysed by beta-1,2-N-acetylglucosaminyltransferase: POMGNT1 (102949173).
  (GlcNAc)1 (Man)1 (Ser/Thr)1 => (GlcNAc)2 (Man)1 (Ser/Thr)1. UDP-N-acetyl-D-glucosamine + G13026 <=> UDP + G13028 (R07621, EC 2.4.1.-). Catalysed by mannosyl alpha-1,6-glycoprotein beta-1,6-N-acetyl-glucosaminyltransferase, isozyme B: MGAT5B (102968409).

[Other genes on the map]
  B3GAT1 (102956846): beta-1,3-glucuronyltransferase 1 [K00735; EC 2.4.1.135]
  ST3GAL3 (102966623): ST3 beta-galactoside alpha-2,3-sialyltransferase 3 [K00781; EC 2.4.3.6]
  FUT9 (102953801): fucosyltransferase 9 [K03663; EC 2.4.1.152]
  FUT4 (102956360): galactoside alpha-1,3-fucosyltransferase 4 [K07632; EC 2.4.1.-]
  B4GALT1 (102959538): beta-1,4-galactosyltransferase 1 [K07966; EC 2.4.1.22, 2.4.1.90, 2.4.1.38, 2.4.1.-]
  B4GALT2 (102955088): beta-1,4-galactosyltransferase 2 [K07967; EC 2.4.1.22, 2.4.1.90, 2.4.1.38, 2.4.1.-]
  B4GALT3 (102965736): beta-1,4-galactosyltransferase 3 [K07968; EC 2.4.1.90, 2.4.1.38, 2.4.1.-]
  CHST10 (102962128): carbohydrate 3-sulfotransferase 10 [K09674; EC 2.8.2.-]
